A KEGG organism pathway
Organism: Flavobacterium cupriresistens (Prokaryotes > Bacteria > Bacteroidota > Flavobacterium)
Derived from the reference map by orthology, which does not show that the pathway is active here.

Reactions:
Malonyl-CoA + Acyl-carrier protein => Malonyl-[acyl-carrier protein]. Malonyl-CoA + Acyl-carrier protein <=> CoA + Malonyl-[acyl-carrier protein] (R01626, EC 2.3.1.39). Catalysed by [acyl-carrier-protein] S-malonyltransferase: fabD (LNP23_08500).
Apo-[acyl-carrier protein] => Acyl-carrier protein. CoA + Apo-[acyl-carrier protein] <=> Adenosine 3',5'-bisphosphate + Acyl-carrier protein (R01625, EC 2.7.8.7). Catalysed by enterobactin synthetase component D / holo-[acyl-carrier protein] synthase: LNP23_17310.

Other genes on the map:
LNP23_05015: phosphopantetheine-binding protein [K02078]
LNP23_05090: phosphopantetheine-binding protein [K02078]
LNP23_05290: acyl carrier protein [K02078]
LNP23_16640: acyl carrier protein [K02078]
LNP23_18610: phosphopantetheine-binding protein [K02078]
LNP23_04415: acyl-ACP desaturase [K03921; EC 1.14.19.2, 1.14.19.11, 1.14.19.26]

The pathway described above: Mycolic acid biosynthesis - Flavobacterium cupriresistens
KEGG pathway fcg00074
Class: Metabolism > Lipid metabolism
